Glutamate metabolism in Coprococcus catus ERR2221258
Subsystem of AGORA2 Coprococcus catus ERR2221258, a genome-scale metabolic model of Coprococcus catus ERR2221258, version 2.01. It holds 5 reactions and 8 genes.

1. glutamate racemase, EC 5.1.1.3
   D-Glutamate <-> L-glutamate  (cytosol)

2. Glutamine Synthetase, EC 6.3.1.2
   ATP + L-glutamate + Ammonium -> ADP + L-glutamine + H+ + phosphate  (cytosol)
   Genes: ERR2221258.contigs.RAST.CDS.2732 or ERR2221258.contigs.RAST.CDS.2255

3. glutaminase, EC 1.4.1.13, 1.4.7.1, 3.5.1.2, 3.5.1.38, 4.3.3.6, 6.3.4.2, 6.3.5.2, 6.3.5.4, 6.3.5.5
   L-glutamine + H2O -> L-glutamate + Ammonium  (cytosol)
   Genes: ERR2221258.contigs.RAST.CDS.2418

4. glutamate dehydrogenase (NADP), EC 1.4.1.4
   L-glutamate + H2O + NADP+ <-> 2-Oxoglutarate + H+ + NADPH + Ammonium  (cytosol)
   Genes: ERR2221258.contigs.RAST.CDS.2601

5. L-Glutamate:NADP+ oxidoreductase (transaminating), EC 1.4.1.13
   2 L-glutamate + NADP+ <-> 2-Oxoglutarate + L-glutamine + H+ + NADPH  (cytosol)
   Genes: (ERR2221258.contigs.RAST.CDS.859 or ERR2221258.contigs.RAST.CDS.2224) and (ERR2221258.contigs.RAST.CDS.1275 or ERR2221258.contigs.RAST.CDS.2223)

Genes: ERR2221258.contigs.RAST.CDS.2732, ERR2221258.contigs.RAST.CDS.2255, ERR2221258.contigs.RAST.CDS.2601, ERR2221258.contigs.RAST.CDS.2418, ERR2221258.contigs.RAST.CDS.859, ERR2221258.contigs.RAST.CDS.2224, ERR2221258.contigs.RAST.CDS.1275, ERR2221258.contigs.RAST.CDS.2223